A KEGG organism pathway
Organism: Bergeyella porcorum (Prokaryotes > Bacteria > Bacteroidota > Bergeyella)
The steps and any description are KEGG's general ones. This genome's genes are matched to them by orthology.

[Reaction sequence 1 (genes listed for only part of it)]
Step 1: L-Aspartate => 4-Phospho-L-aspartate. ATP + L-Aspartate <=> ADP + 4-Phospho-L-aspartate (R00480, EC 2.7.2.4). Catalysed by aspartate kinase: lysC (BPO_0717); bifunctional aspartokinase / homoserine dehydrogenase 1: thrA (BPO_1957).
Step 2: 4-Phospho-L-aspartate => L-Aspartate 4-semialdehyde. L-Aspartate 4-semialdehyde + Orthophosphate + NADP+ <=> 4-Phospho-L-aspartate + NADPH + H+ (R02291, EC 1.2.1.11). Catalysed by aspartate-semialdehyde dehydrogenase: asd (BPO_1755).
Step 3: L-Aspartate 4-semialdehyde <=> L-Homoserine. L-Homoserine + NAD+ <=> L-Aspartate 4-semialdehyde + NADH + H+ (R01773, EC 1.1.1.3). Catalysed by bifunctional aspartokinase / homoserine dehydrogenase 1: thrA. Alternatively: L-Homoserine + NADP+ <=> L-Aspartate 4-semialdehyde + NADPH + H+ (R01775, EC 1.1.1.3). Catalysed by bifunctional aspartokinase / homoserine dehydrogenase 1: thrA.
Step 4: L-Homoserine <=> O-Succinyl-L-homoserine. Reaction R01777. No gene is listed for this step.
Step 5: O-Succinyl-L-homoserine => L-Cystathionine. Reaction R03260. No gene is listed for this step.
Step 6: From the product of step 3: L-Homoserine => O-Phospho-L-homoserine. Reaction R01771. No gene is listed for this step.
Step 7: O-Phospho-L-homoserine => L-Cystathionine. Reaction R13363. No gene is listed for this step.
Step 8: L-Cystathionine => L-Homocysteine. Reaction R01286. No gene is listed for this step.
Step 9: L-Homocysteine => L-Methionine. 5-Methyltetrahydrofolate + L-Homocysteine <=> Tetrahydrofolate + L-Methionine (R00946, EC 2.1.1.13). Catalysed by 5-methyltetrahydrofolate--homocysteine methyltransferase: BPO_1977, BPO_1975.

[Reaction sequence 2 (genes listed for only part of it)]
Step 1: L-Methionine => S-Adenosyl-L-methionine. Orthophosphate + Diphosphate + S-Adenosyl-L-methionine <=> ATP + L-Methionine + H2O (R00177, EC 2.5.1.6). Catalysed by S-adenosylmethionine synthetase: metK (BPO_1001).
Step 2: S-Adenosyl-L-methionine => S-Adenosyl-L-homocysteine. Reaction R04858. No gene is listed for this step.
Step 3: S-Adenosyl-L-homocysteine => L-Homocysteine. S-Adenosyl-L-homocysteine + H2O <=> Adenosine + L-Homocysteine (R00192, EC 3.13.2.1). Catalysed by adenosylhomocysteinase: BPO_0343.
Step 4: L-Serine + L-Homocysteine => L-Cystathionine. L-Serine + L-Homocysteine <=> L-Cystathionine + H2O (R01290, EC 4.2.1.22). Catalysed by cystathionine beta-synthase: BPO_0065.

[Further reactions]
  2-Oxobutanoate <=> (S)-2-Aminobutanoate. (S)-2-Aminobutanoate + 2-Oxoglutarate <=> 2-Oxobutanoate + L-Glutamate (R10991, EC 2.6.1.42). Catalysed by branched-chain amino acid aminotransferase: BPO_0271.
  O-Succinyl-L-homoserine => L-Homocysteine. O-Succinyl-L-homoserine + Hydrogen sulfide <=> L-Homocysteine + Succinate (R01288, EC 2.5.1.-). Catalysed by O-succinylhomoserine sulfhydrylase: metZ (BPO_1969).
  3-Sulfino-L-alanine => 3-Sulfinylpyruvate. 3-Sulfino-L-alanine + 2-Oxoglutarate <=> 3-Sulfinylpyruvate + L-Glutamate (R02619, EC 2.6.1.1). Catalysed by aspartate aminotransferase: aspB (BPO_2028), aspB (BPO_0220), aspB (BPO_0399).
  L-Cysteine <=> Mercaptopyruvate. L-Cysteine + 2-Oxoglutarate <=> Mercaptopyruvate + Glutamate (R00896, EC 2.6.1.1). Catalysed by aspartate aminotransferase: aspB.
  L-Cysteate <=> 3-Sulfopyruvate. L-Cysteate + 2-Oxoglutarate <=> 3-Sulfopyruvate + L-Glutamate (R02433, EC 2.6.1.1). Catalysed by aspartate aminotransferase: aspB.
  L-Serine => Dehydroalanine. L-Serine <=> Dehydroalanine + H2O (R00590, EC 4.3.1.17). Catalysed by L-serine dehydratase: BPO_0356.
  O-Phospho-L-serine <=> 3-Phosphonooxypyruvate. O-Phospho-L-serine + 2-Oxoglutarate <=> 3-Phosphonooxypyruvate + L-Glutamate (R04173, EC 2.6.1.52). Catalysed by phosphoserine aminotransferase: serC (BPO_0488).
  3-Phosphonooxypyruvate <=> 3-Phospho-D-glycerate. 3-Phospho-D-glycerate + NAD+ <=> 3-Phosphonooxypyruvate + NADH + H+ (R01513, EC 1.1.1.95). Catalysed by D-3-phosphoglycerate dehydrogenase / 2-oxoglutarate reductase: serA (BPO_1016), serA (BPO_0489).
  1-Aminocyclopropane-1-carboxylate => 2-Oxobutanoate. 1-Aminocyclopropane-1-carboxylate + H2O <=> 2-Oxobutanoate + Ammonia (R00997, EC 3.5.99.7). Catalysed by 1-aminocyclopropane-1-carboxylate deaminase: BPO_0519.
  L-Methionine S-oxide => L-Methionine. L-Methionine + Thioredoxin disulfide + H2O <=> L-Methionine S-oxide + Thioredoxin (R02025, EC 1.8.4.14). Catalysed by L-methionine (R)-S-oxide reductase: msrC (BPO_0493).
  (2R)-3-Sulfolactate <=> 3-Sulfopyruvate. (2R)-3-Sulfolactate + NAD+ <=> 3-Sulfopyruvate + NADH + H+ (R07136, EC 1.1.1.37). Catalysed by malate dehydrogenase: mdh (BPO_0036).

The pathway described above: Cysteine and methionine metabolism - Bergeyella porcorum
KEGG pathway bpor00270
Class: Metabolism > Amino acid metabolism
